A KEGG organism pathway
Organism: Methylocaldum gracile subsp. desertum (Prokaryotes > Bacteria > other Gammaproteobacteria > Methylocaldum)
Projected from a reference pathway through KEGG orthologs, so not all of it need apply to this organism.
Only part of this genome's gene assignments is listed here.

## Reactions
  alpha-D-Glucosamine 1-phosphate => N-Acetyl-alpha-D-glucosamine 1-phosphate. Acetyl-CoA + alpha-D-Glucosamine 1-phosphate <=> CoA + N-Acetyl-alpha-D-glucosamine 1-phosphate (R05332, EC 2.3.1.157). Catalysed by bifunctional UDP-N-acetylglucosamine pyrophosphorylase / glucosamine-1-phosphate N-acetyltransferase: glmU (ACR2R6_18015).
  N-Acetyl-alpha-D-glucosamine 1-phosphate => UDP-N-acetyl-alpha-D-glucosamine. UTP + N-Acetyl-alpha-D-glucosamine 1-phosphate <=> Diphosphate + UDP-N-acetyl-alpha-D-glucosamine (R00416, EC 2.7.7.23). Catalysed by bifunctional UDP-N-acetylglucosamine pyrophosphorylase / glucosamine-1-phosphate N-acetyltransferase: glmU.
  UDP-N-acetyl-alpha-D-glucosamine => UDP-N-acetyl-3-(1-carboxyvinyl)-D-glucosamine. Phosphoenolpyruvate + UDP-N-acetyl-alpha-D-glucosamine <=> UDP-N-acetyl-3-(1-carboxyvinyl)-D-glucosamine + Orthophosphate (R00660, EC 2.5.1.7). Catalysed by UDP-N-acetylglucosamine 1-carboxyvinyltransferase: murA (ACR2R6_11655).
  UDP-glucose <=> UDP-alpha-D-galactose (R00291, EC 5.1.3.2). Catalysed by UDP-glucose 4-epimerase: galE (ACR2R6_13600).
  D-Glucose 1-phosphate <=> ADP-glucose. ATP + D-Glucose 1-phosphate <=> Diphosphate + ADP-glucose (R00948, EC 2.7.7.27). Catalysed by glucose-1-phosphate adenylyltransferase: glgC (ACR2R6_01910).

Name of this pathway: Amino sugar and nucleotide sugar metabolism - Methylocaldum gracile subsp. desertum
KEGG pathway mgrd00520
Class: Metabolism > Glycan biosynthesis and metabolism
